Chromatin organisation > organelle machinery > plastid nucleoid-associated activities > DNA-binding factor (PEND)
Avicennia marina, MapMan bin assignment (PLAZA 5.0)

Identifier: 12.6.2.1
Parent bin: Chromatin organisation > organelle machinery > plastid nucleoid-associated activities

Genes assigned to this bin (3):
- MSTRG.404
- MSTRG.27506
- MSTRG.22259
